Serine biosynthesis in Methanolobus zinderi DSM 21339

Genome GCF_013388255.1 (Euryarchaeota); 3 of 4 orthologous groups present.

- SerA, Phosphoglycerate dehydrogenase (COG0111; EC 1.1.1.95): HWN40_RS04290 (WP_176964588.1, 523 aa)
  (2R)-3-phosphoglycerate + NAD(+) = 3-phosphooxypyruvate + NADH + H(+)
- SerB, Phosphoserine phosphatase (COG0560; EC 3.1.3.3): HWN40_RS01485 (WP_246276010.1, 204 aa)
  (1) O-phospho-L-serine + H2O = L-serine + phosphate. (2) O-phospho-D-serine + H2O = D-serine + phosphate
- GlyA, Glycine/serine hydroxymethyltransferase (COG0112; EC 2.1.2.1): HWN40_RS12995 (WP_176966127.1, 411 aa)
  (6R)-5,10-methylene-5,6,7,8-tetrahydrofolate + glycine + H2O = (6S)-5,6,7,8-tetrahydrofolate + L-serine
Not found in this genome: SerC (COG1932)
